2-deoxy-D-ribose 1-phosphate degradation in Pantoea coffeiphila

Class: Carbohydrate degradation. Proteins placed by automatic annotation (unreviewed entries).

Sub-pathway: D-glyceraldehyde 3-phosphate and acetaldehyde from 2-deoxy-alpha-D-ribose 1-phosphate
Step 2 of 2: deoxyribose-phosphate aldolase (EC 4.1.2.4). Genes: deoC (CQW29_21675, A0A2S9I6T3)
  2-deoxy-D-ribose 5-phosphate = D-glyceraldehyde 3-phosphate + acetaldehyde [RHEA:12821]
